Lysine biosynthesis in Niveibacterium microcysteis HC41

Genome GCF_017161445.1 (Betaproteobacteria); 12 of 12 orthologous groups present.

- MetL1, Aspartate kinase (COG0527; EC 2.7.2.4): JY500_RS08040 (WP_172203101.1, 408 aa)
- Asd, Aspartate-semialdehyde dehydrogenase (COG0136; EC 1.2.1.11): JY500_RS12975 (WP_206252972.1, 367 aa)
- DapA, 4-hydroxy-tetrahydrodipicolinate synthase (COG0329; EC 4.3.3.7): JY500_RS00995 (WP_206254759.1, 296 aa), JY500_RS08280 (WP_206255974.1, 292 aa)
- DapB, 4-hydroxy-tetrahydrodipicolinate reductase (COG0289; EC 1.17.1.8): JY500_RS12795 (WP_206252911.1, 267 aa)
- DapD, Tetrahydrodipicolinate N-succinyltransferase (COG2171; EC 2.3.1.117): JY500_RS11480 (WP_172202720.1, 272 aa)
- AbgB, N-acetyldiaminopimelate deacetylase (COG1473; EC 3.5.1.47): JY500_RS09445 (WP_172202965.1, 389 aa)
- DapF, Diaminopimelate epimerase (COG0253; EC 5.1.1.7): JY500_RS01600 (WP_206254838.1, 276 aa)
- LysA, Diaminopimelate decarboxylase (COG0019; EC 4.1.1.20): JY500_RS05780 (WP_206255448.1, 413 aa), JY500_RS07120 (WP_206255732.1, 413 aa)
- ARO8, 2-aminoadipate aminotransferase (COG1167; EC 2.6.1.39): JY500_RS00200 (WP_206254654.1, 488 aa), JY500_RS01830 (WP_206254873.1, 467 aa), JY500_RS12005 (WP_206252624.1, 455 aa), JY500_RS13545 (WP_172200716.1, 503 aa)
- LysX, LysW-2-aminoadipate ligase (COG0189; EC 6.3.2.43): JY500_RS02005 (WP_206254896.1, 310 aa)
- Lys2b, 2-aminoadipate reductase (COG3320; EC 1.2.1.31): JY500_RS13800 (WP_206253226.1, 667 aa)
- Saccharopine reductase, EC 1.5.1.10 (COG1748): JY500_RS07350 (WP_172204471.1, 373 aa)
